AMP biosynthesis via salvage pathway in Streptomyces griseoluteus

Class: Purine metabolism. Proteins placed by automatic annotation (unreviewed entries).

Sub-pathway: AMP from ADP
Step 1 of 1: adenylate kinase (EC 2.7.4.3). Genes: adk (E5082_00965, A0A4Z1DNX7)
  AMP + ATP = 2 ADP [RHEA:12973]

Sub-pathway: AMP from adenine
Step 1 of 1: adenine phosphoribosyltransferase (EC 2.4.2.7). Genes: apt (E5082_20815, A0A4Z1DEB0)
  AMP + diphosphate = 5-phospho-alpha-D-ribose 1-diphosphate + adenine [RHEA:16609]
